Riboflavin biosynthesis in Croceicoccus marinus

Class: Cofactor biosynthesis. Proteins placed by automatic annotation (unreviewed entries).

Sub-pathway: 2-hydroxy-3-oxobutyl phosphate from D-ribulose 5-phosphate
Step 1 of 1: 3,4-dihydroxy-2-butanone-4-phosphate synthase (EC 4.1.99.12). Genes: ribB (A9D14_06250, A0A1Z1FAN9), ribB (A9D14_15050, A0A1Z1FFW1)
  D-ribulose 5-phosphate = (2S)-2-hydroxy-3-oxobutyl phosphate + formate + H(+) [RHEA:18457]

Sub-pathway: 5-amino-6-(D-ribitylamino)uracil from GTP
Step 1 of 4: GTP cyclohydrolase II (EC 3.5.4.25). Genes: ribA (A9D14_12240, A0A1Z1FDG6)
  GTP + 4 H2O = 2,5-diamino-6-hydroxy-4-(5-phosphoribosylamino)-pyrimidine + formate + 2 phosphate + 3 H(+) [RHEA:23704]
Step 2 of 4: diaminohydroxyphosphoribosylaminopyrimidine deaminase (EC 3.5.4.26); 5-amino-6-(5-phosphoribosylamino)uracil reductase (EC 1.1.1.193). Genes: A9D14_03280 (A0A1Z1F9B6)
  2,5-diamino-6-hydroxy-4-(5-phosphoribosylamino)-pyrimidine + H2O + H(+) = 5-amino-6-(5-phospho-D-ribosylamino)uracil + NH4(+) [RHEA:21868]
  5-amino-6-(5-phospho-D-ribitylamino)uracil + NADP(+) = 5-amino-6-(5-phospho-D-ribosylamino)uracil + NADPH + H(+) [RHEA:17845]

Sub-pathway: riboflavin from 2-hydroxy-3-oxobutyl phosphate and 5-amino-6-(D-ribitylamino)uracil
Step 1 of 2: 6,7-dimethyl-8-ribityllumazine synthase (EC 2.5.1.78). Genes: ribH (A9D14_06245, A0A1Z1FAR8)
  (2S)-2-hydroxy-3-oxobutyl phosphate + 5-amino-6-(D-ribitylamino)uracil = 6,7-dimethyl-8-(1-D-ribityl)lumazine + phosphate + 2 H2O + H(+) [RHEA:26152]
